Glycogen biosynthesis in Lutibacter oceani

Class: Glycan biosynthesis. Proteins placed by automatic annotation (unreviewed entries).

Other members. Genes: glgB (BX611_1372, A0A3D9RPH2)
